Organism: Triticum dicoccoides
Source: MapMan bin assignment (PLAZA 5.0)

Genes assigned to this bin (2):
- LOC119290993 (autophagy-related protein 9-like)
- TRIDC4AG010970

MapMan bin: Protein homeostasis > autophagy > phagophore expansion > membrane shuttling > ATG9-2-18 membrane-recruiting complex > component ATG9
Identifier: 19.3.3.5.1.1
Parent bin: Protein homeostasis > autophagy > phagophore expansion > membrane shuttling > ATG9-2-18 membrane-recruiting complex
